Acarbose and validamycin biosynthesis - Crateriforma conspicua
KEGG pathway ccop00525
Organism: Crateriforma conspicua (Prokaryotes > Bacteria > Planctomycetota > Crateriforma)
Projected from a reference pathway through KEGG orthologs, so not all of it need apply to this organism.
Class: Metabolism > Biosynthesis of other secondary metabolites

[Reactions]
  D-Glucose 1-phosphate => dTDP-glucose. dTTP + D-Glucose 1-phosphate <=> Diphosphate + dTDP-glucose (R02328, EC 2.7.7.24). Catalysed by glucose-1-phosphate thymidylyltransferase: rmlA1 (Mal65_23910), rmlA2 (Mal65_51050).
  dTDP-glucose => dTDP-4-oxo-6-deoxy-D-glucose. dTDP-glucose <=> dTDP-4-oxo-6-deoxy-D-glucose + H2O (R06513, EC 4.2.1.46). Catalysed by dTDP-glucose 4,6-dehydratase: rfbB_2 (Mal65_28810), rffG (Mal65_51030).
